# Protein modification > targeting peptide maturation > mitochondrion > MPP mitochondrial signal peptidase heterodimer

Organism: Aegilops tauschii
Source: MapMan bin assignment (PLAZA 5.0)

Protein modification > targeting peptide maturation > mitochondrion > MPP mitochondrial signal peptidase heterodimer > subunit alpha (4):
AET3Gv20665700, AET3Gv20236300, AET3Gv21212900, AET1Gv20822800

Protein modification > targeting peptide maturation > mitochondrion > MPP mitochondrial signal peptidase heterodimer > subunit beta (2):
AET4Gv20616500, AET3Gv20611600

Identifier: 18.11.2.2
Parent bin: Protein modification > targeting peptide maturation > mitochondrion
Child terms with annotated genes: Protein modification > targeting peptide maturation > mitochondrion > MPP mitochondrial signal peptidase heterodimer > subunit alpha (4); Protein modification > targeting peptide maturation > mitochondrion > MPP mitochondrial signal peptidase heterodimer > subunit beta (2)
